EMBL GEMs Thioploca ingrica: Membrane Lipid Metabolism
Organism: Thioploca ingrica
41 reactions and 19 genes.
The model file names no subsystems; reactions are grouped by the subsystem or pathway that their identifiers have in BiGG, VMH, KEGG or MetaCyc, so a group may be only a fragment of its pathway.

1. Acetyl-CoA C-acetyltransferase, EC 2.3.1.9
   2 Acetyl-CoA <-> Acetoacetyl-CoA + CoA  (cytosol)
   Genes: WP_045473216.1

2. 3-hydroxyacyl-CoA dehydrogenase (acetoacetyl-CoA), EC 1.1.1.35
   Acetoacetyl-CoA + H+ + NADH <-> (S)-3-Hydroxybutanoyl-CoA + NAD+  (cytosol)
   Genes: WP_045475476.1

3. 3-hydroxyacyl-CoA dehydrogenase (acetoacetyl-CoA), EC 1.1.1.35
   (S)-3-Hydroxybutanoyl-CoA + NAD+ -> Acetoacetyl-CoA + H+ + NADH  (cytosol)
   Genes: WP_052491987.1

4. Acetyl-CoA carboxylase, EC 6.4.1.2
   Acetyl-CoA + ATP + Bicarbonate -> ADP + H+ + Malonyl-CoA + Phosphate  (cytosol)
   Genes: WP_045476054.1 and WP_045477124.1 and WP_045477126.1 and WP_045478541.1

5. Malonyl-CoA-ACP transacylase, EC 2.3.1.86
   Acyl carrier protein + Malonyl-CoA <-> CoA + Malonyl-[acyl-carrier protein]  (cytosol)
   Genes: WP_045475487.1 or WP_045477607.1 or (WP_045477606.1 and WP_045477607.1)

6. Fatty acid biosynthesis (n-C12:0)
   Acetoacetyl-ACP + 14 H+ + 4 Malonyl-[acyl-carrier protein] + 10 NADPH -> 4 Acyl carrier protein + 4 CO2 + Dodecanoyl-ACP (n-C12:0ACP) + 5 H2O + 10 NADP+  (cytosol)
   Genes: (WP_045472615.1 and WP_045472618.1 and WP_045473265.1 and WP_045480481.1) or (WP_045472615.1 and WP_045473265.1 and WP_045474673.1 and WP_045480481.1) or (WP_045472618.1 and WP_045473265.1 and WP_045480481.1 and WP_083942652.1) or (WP_045473265.1 and WP_045474673.1 and WP_045480481.1 and WP_083942652.1)

7. Acetyl-CoA ACP transacylase, EC 2.3.1.86
   Acyl carrier protein + Acetyl-CoA <-> Acetyl-ACP + CoA  (cytosol)
   Genes: WP_045472615.1 or WP_045475489.1 or WP_045477608.1 or (WP_045477606.1 and WP_045477608.1)

8. Beta-ketoacyl-ACP synthase, EC 2.3.1.86
   Acetyl-ACP + H+ + Malonyl-[acyl-carrier protein] -> Acyl carrier protein + Acetoacetyl-ACP + CO2  (cytosol)
   Genes: WP_045472615.1 or WP_045475489.1 or WP_083942652.1

9. Fatty acid biosynthesis (n-C14:0)
   Acetoacetyl-ACP + 17 H+ + 5 Malonyl-[acyl-carrier protein] + 12 NADPH -> 5 Acyl carrier protein + 5 CO2 + 6 H2O + Myristoyl-ACP (n-C14:0ACP) + 12 NADP+  (cytosol)
   Genes: (WP_045472615.1 and WP_045472618.1 and WP_045473265.1 and WP_045480481.1) or (WP_045472615.1 and WP_045473265.1 and WP_045474673.1 and WP_045480481.1) or (WP_045472618.1 and WP_045473265.1 and WP_045480481.1 and WP_083942652.1) or (WP_045473265.1 and WP_045474673.1 and WP_045480481.1 and WP_083942652.1)

10. Fatty acid biosynthesis (n-C14:1)
   Acetoacetyl-ACP + 16 H+ + 5 Malonyl-[acyl-carrier protein] + 11 NADPH -> 5 Acyl carrier protein + 5 CO2 + 6 H2O + 11 NADP+ + Cis-tetradec-7-enoyl-[acyl-carrier protein] (n-C14:1)  (cytosol)
   Genes: WP_045472615.1 and WP_045472618.1 and WP_045473265.1 and WP_045474673.1 and WP_045480481.1

11. Fatty acid biosynthesis (n-C16:0)
   Acetoacetyl-ACP + 20 H+ + 6 Malonyl-[acyl-carrier protein] + 14 NADPH -> 6 Acyl carrier protein + 6 CO2 + 7 H2O + 14 NADP+ + Palmitoyl-ACP (n-C16:0ACP)  (cytosol)
   Genes: (WP_045472615.1 and WP_045472618.1 and WP_045473265.1 and WP_045480481.1) or (WP_045472615.1 and WP_045473265.1 and WP_045474673.1 and WP_045480481.1) or (WP_045472618.1 and WP_045473265.1 and WP_045480481.1 and WP_083942652.1) or (WP_045473265.1 and WP_045474673.1 and WP_045480481.1 and WP_083942652.1)

12. Fatty acid biosynthesis (n-C16:1)
   Acetoacetyl-ACP + 19 H+ + 6 Malonyl-[acyl-carrier protein] + 13 NADPH -> 6 Acyl carrier protein + 6 CO2 + 7 H2O + Cis-hexadec-9-enoyl-[acyl-carrier protein] (n-C16:1) + 13 NADP+  (cytosol)
   Genes: WP_045472615.1 and WP_045472618.1 and WP_045473265.1 and WP_045474673.1 and WP_045480481.1

13. Fatty acid biosynthesis (n-C18:1)
   Acetoacetyl-ACP + 22 H+ + 7 Malonyl-[acyl-carrier protein] + 15 NADPH -> 7 Acyl carrier protein + 7 CO2 + 8 H2O + 15 NADP+ + Cis-octadec-11-enoyl-[acyl-carrier protein] (n-C18:1)  (cytosol)
   Genes: WP_045472615.1 and WP_045472618.1 and WP_045473265.1 and WP_045474673.1 and WP_045480481.1 and WP_083942652.1

14. 3-hydroxy-myristoyl-ACP synthesis
   Dodecanoyl-ACP (n-C12:0ACP) + 2 H+ + Malonyl-[acyl-carrier protein] + NADPH -> (R)-3-Hydroxytetradecanoyl-[acyl-carrier protein] + Acyl carrier protein + CO2 + NADP+  (cytosol)
   Genes: (WP_045472615.1 and WP_045480481.1) or (WP_045480481.1 and WP_083942652.1)

15. Beta-ketoacyl-ACP synthase (2), EC 2.3.1.180
   Acetyl-CoA + H+ + Malonyl-[acyl-carrier protein] -> Acetoacetyl-ACP + CO2 + CoA  (cytosol)
   Genes: WP_045477608.1

16. Malonyl-ACP decarboxylase, EC 4.1.1.87
   H+ + Malonyl-[acyl-carrier protein] -> Acetyl-ACP + CO2  (cytosol)
   Genes: WP_045472615.1 or WP_045475489.1

17. Acyl-CoA dehydrogenase (butanoyl-CoA), EC 1.3.99.3
   Butanoyl-CoA + FAD <-> Crotonoyl-CoA + FADH2  (cytosol)
   Genes: WP_045475480.1

18. Acyl-CoA dehydrogenase (hexanoyl-CoA), EC 1.3.99.3
   FAD + Hexanoyl-CoA (n-C6:0CoA) <-> FADH2 + Trans-Hex-2-enoyl-CoA  (cytosol)
   Genes: WP_045475480.1

19. Acyl-CoA dehydrogenase (decanoyl-CoA), EC 1.3.99.3
   Decanoyl-CoA (n-C10:0CoA) + FAD <-> Trans-Dec-2-enoyl-CoA + FADH2  (cytosol)
   Genes: WP_045475480.1

20. Acyl-CoA dehydrogenase (dodecanoyl-CoA), EC 1.3.99.3
   Dodecanoyl-CoA (n-C12:0CoA) + FAD -> Trans-Dodec-2-enoyl-CoA + FADH2  (cytosol)
   Genes: WP_045475480.1

21. 3-hydroxyacyl-CoA dehydratase (3-hydroxydodecanoyl-CoA), EC 4.2.1.74
   (S)-3-Hydroxydodecanoyl-CoA <-> Trans-Dodec-2-enoyl-CoA + H2O  (cytosol)

22. Acyl-CoA dehydrogenase (tetradecanoyl-CoA), EC 1.3.99.3
   FAD + Tetradecanoyl-CoA (n-C14:0CoA) <-> FADH2 + Trans-Tetradec-2-enoyl-CoA  (cytosol)
   Genes: WP_045475480.1

23. 3-cis-2-trans-enoyl-CoA isomerase, EC 5.3.3.8
   Tetradecenoyl-CoA (n-C14:1CoA) <-> Trans-Tetradec-2-enoyl-CoA  (cytosol)
   Genes: WP_052491987.1

24. Acyl-CoA dehydrogenase (hexadecanoyl-CoA), EC 1.3.99.3
   FAD + Palmitoyl-CoA (n-C16:0CoA) <-> FADH2 + Trans-Hexadec-2-enoyl-CoA  (cytosol)
   Genes: WP_045475480.1

25. 3-cis-2-trans-enoyl-CoA isomerase, EC 5.3.3.8
   Hexadecenoyl-CoA (n-C16:1CoA) <-> Trans-Hexadec-2-enoyl-CoA  (cytosol)
   Genes: WP_052491987.1

26. Acyl-CoA dehydrogenase (octadecanoyl-CoA)
   FAD + Stearoyl-CoA (n-C18:0CoA) <-> FADH2 + Trans-Octadec-2-enoyl-CoA  (cytosol)
   Genes: WP_045475480.1

27. 3-cis-2-trans-enoyl-CoA isomerase, EC 5.3.3.8
   Octadecenoyl-CoA (n-C18:1CoA) <-> Trans-Octadec-2-enoyl-CoA  (cytosol)
   Genes: WP_052491987.1

28. 3-hydroxyacyl-CoA dehydrogenase (3-oxohexanoyl-CoA), EC 1.1.1.35
   3-Oxohexanoyl-CoA + H+ + NADH <-> (S)-3-Hydroxyhexanoyl-CoA + NAD+  (cytosol)
   Genes: WP_045475476.1

29. 3-hydroxyacyl-CoA dehydrogenase (3-oxohexanoyl-CoA), EC 1.1.1.35
   (S)-3-Hydroxyhexanoyl-CoA + NAD+ -> 3-Oxohexanoyl-CoA + H+ + NADH  (cytosol)
   Genes: WP_052491987.1

30. 3-hydroxyacyl-CoA dehydrogenase (3-oxooctanoyl-CoA), EC 1.1.1.35
   3-Oxooctanoyl-CoA + H+ + NADH <-> (S)-3-Hydroxyoctanoyl-CoA + NAD+  (cytosol)
   Genes: WP_045475476.1

31. 3-hydroxyacyl-CoA dehydrogenase (3-oxooctanoyl-CoA), EC 1.1.1.35
   (S)-3-Hydroxyoctanoyl-CoA + NAD+ -> 3-Oxooctanoyl-CoA + H+ + NADH  (cytosol)
   Genes: WP_052491987.1

32. 3-hydroxyacyl-CoA dehydrogenase (3-oxodecanoyl-CoA), EC 1.1.1.35
   3-Oxodecanoyl-CoA + H+ + NADH <-> (S)-3-Hydroxydecanoyl-CoA + NAD+  (cytosol)
   Genes: WP_045475476.1

33. 3-hydroxyacyl-CoA dehydrogenase (3-oxodecanoyl-CoA), EC 1.1.1.35
   (S)-3-Hydroxydecanoyl-CoA + NAD+ -> 3-Oxodecanoyl-CoA + H+ + NADH  (cytosol)
   Genes: WP_052491987.1

34. 3-hydroxyacyl-CoA dehydrogenase (3-oxododecanoyl-CoA), EC 1.1.1.35
   3-Oxododecanoyl-CoA + H+ + NADH <-> (S)-3-Hydroxydodecanoyl-CoA + NAD+  (cytosol)
   Genes: WP_045475476.1

35. 3-hydroxyacyl-CoA dehydrogenase (3-oxododecanoyl-CoA), EC 1.1.1.35
   (S)-3-Hydroxydodecanoyl-CoA + NAD+ -> 3-Oxododecanoyl-CoA + H+ + NADH  (cytosol)
   Genes: WP_052491987.1

36. 3-hydroxyacyl-CoA dehydrogenase (3-oxotetradecanoyl-CoA), EC 1.1.1.35
   3-Oxotetradecanoyl-CoA + H+ + NADH <-> (S)-3-Hydroxytetradecanoyl-CoA + NAD+  (cytosol)
   Genes: WP_045475476.1

37. 3-hydroxyacyl-CoA dehydrogenase (3-oxotetradecanoyl-CoA), EC 1.1.1.35
   (S)-3-Hydroxytetradecanoyl-CoA + NAD+ -> 3-Oxotetradecanoyl-CoA + H+ + NADH  (cytosol)
   Genes: WP_052491987.1

38. 3-hydroxyacyl-CoA dehydrogenase (3-oxohexadecanoyl-CoA), EC 1.1.1.35
   3-Oxohexadecanoyl-CoA + H+ + NADH <-> (S)-3-Hydroxyhexadecanoyl-CoA + NAD+  (cytosol)
   Genes: WP_045475476.1

39. 3-hydroxyacyl-CoA dehydrogenase (3-oxohexadecanoyl-CoA), EC 1.1.1.35
   (S)-3-Hydroxyhexadecanoyl-CoA + NAD+ -> 3-Oxohexadecanoyl-CoA + H+ + NADH  (cytosol)
   Genes: WP_052491987.1

40. 3-hydroxyacyl-CoA dehydrogenase (3-oxooctadecanoyl-CoA), peroxisomal, EC 1.1.1.35
   3-Oxooctadecanoyl-CoA + H+ + NADH <-> (S)-3-Hydroxyoctadecanoyl-CoA + NAD+  (cytosol)
   Genes: WP_045475476.1

41. 3-hydroxyacyl-CoA dehydrogenase (3-oxooctadecanoyl-CoA), EC 1.1.1.35
   (S)-3-Hydroxyoctadecanoyl-CoA + NAD+ -> 3-Oxooctadecanoyl-CoA + H+ + NADH  (cytosol)
   Genes: WP_052491987.1